Organism: Mus musculus (translated from human by orthology)

Regulation collected from pathway and interaction resources:
1. Phosphorylation at Ser185 by Cdk1 [SIGNOR; PMID 12853968]

Target: Fen1
Identifier: P39749
Protein name: Flap endonuclease 1